Heme O biosynthesis in Pseudomonas sihuiensis

Class: Porphyrin-containing compound metabolism. Proteins placed by automatic annotation (unreviewed entries).

Sub-pathway: heme O from protoheme
Step 1 of 1: heme o synthase (EC 2.5.1.141). Genes: cyoE (SAMN05216363_0393, A0A1H2L6A1), cyoE (SAMN05216363_4110, A0A1H2MUJ6)
  heme b + (2E,6E)-farnesyl diphosphate + H2O = Fe(II)-heme o + diphosphate [RHEA:28070]
